Nicotinate and nicotinamide metabolism - Xylella taiwanensis
KEGG pathway xtw00760
Organism: Xylella taiwanensis (Prokaryotes > Bacteria > other Gammaproteobacteria > Xylella)
Genes are placed on KEGG's reference pathway by orthology. The organism may not use every step.
Class: Metabolism > Metabolism of cofactors and vitamins

## NAD biosynthesis, aspartate => quinolinate => NAD (module M00115, complete in this genome)
1. L-Aspartate => Iminoaspartate. L-Aspartate + Oxygen <=> Iminoaspartate + Hydrogen peroxide (R00481, EC 1.4.3.16). Catalysed by L-aspartate oxidase: AB672_06100.
2. Iminoaspartate => Quinolinate. Quinolinate + 2 H2O + Orthophosphate <=> Iminoaspartate + Glycerone phosphate (R04292, EC 2.5.1.72). Catalysed by quinolinate synthase: AB672_06105.
3. Quinolinate => Nicotinate D-ribonucleotide. Nicotinate D-ribonucleotide + Diphosphate + CO2 <=> Quinolinate + 5-Phospho-alpha-D-ribose 1-diphosphate (R03348, EC 2.4.2.19). Catalysed by nicotinate-nucleotide pyrophosphorylase (carboxylating): AB672_06095.
4. Nicotinate D-ribonucleotide <=> Deamino-NAD+. ATP + Nicotinate D-ribonucleotide <=> Diphosphate + Deamino-NAD+ (R03005, EC 2.7.7.18). Catalysed by nicotinate-nucleotide adenylyltransferase: AB672_06910.
5. Deamino-NAD+ => NAD+. ATP + Deamino-NAD+ + L-Glutamine + H2O <=> AMP + Diphosphate + NAD+ + L-Glutamate (R00257, EC 6.3.5.1). Catalysed by NAD+ synthase (glutamine-hydrolysing): AB672_06640.

## Further reactions
* Nicotinate D-ribonucleotide <=> Nicotinate. Nicotinate D-ribonucleotide + Diphosphate + ADP + Orthophosphate <=> Nicotinate + 5-Phospho-alpha-D-ribose 1-diphosphate + ATP + H2O + H+ (R01724, EC 6.3.4.21). Catalysed by nicotinate phosphoribosyltransferase: AB672_02365.
* Nicotinate D-ribonucleotide => Nicotinate D-ribonucleoside. Nicotinate D-ribonucleotide + H2O <=> Nicotinate D-ribonucleoside + Orthophosphate (R03346, EC 3.1.3.5). Catalysed by 5'-nucleotidase: AB672_05090; 5'/3'-nucleotidase: AB672_11225.
* Deamino-NAD+ => Nicotinate D-ribonucleotide. Deamino-NAD+ + H2O <=> AMP + Nicotinate D-ribonucleotide (R03004, EC 3.6.1.9). Catalysed by nucleoside triphosphate diphosphatase: AB672_00855.
* NAD+ => Nicotinamide D-ribonucleotide. NAD+ + H2O <=> AMP + Nicotinamide D-ribonucleotide (R00103, EC 3.6.1.9). Catalysed by nucleoside triphosphate diphosphatase: AB672_00855.
* Nicotinamide D-ribonucleotide <=> NAD+. ATP + Nicotinamide D-ribonucleotide <=> Diphosphate + NAD+ (R00137, EC 2.7.7.18). Catalysed by nicotinate-nucleotide adenylyltransferase: AB672_06910.
* NAD+ => NADP+. ATP + NAD+ <=> ADP + NADP+ (R00104, EC 2.7.1.23). Catalysed by NAD+ kinase: ppnK (AB672_05085).
* Nicotinamide D-ribonucleotide => Nicotinate D-ribonucleotide. Nicotinamide D-ribonucleotide + H2O <=> Nicotinate D-ribonucleotide + Ammonia (R02322, EC 3.5.1.42). Catalysed by nicotinamide-nucleotide amidase: AB672_00355.
* Nicotinamide D-ribonucleotide => Nicotinamide-beta-riboside. Nicotinamide D-ribonucleotide + H2O <=> Nicotinamide-beta-riboside + Orthophosphate (R02323, EC 3.1.3.5). Catalysed by 5'-nucleotidase: AB672_05090; 5'/3'-nucleotidase: AB672_11225.

## Modules complete in this genome
* NAD biosynthesis, aspartate => quinolinate => NAD (M00115)
